# Photosynthesis > photophosphorylation > chlororespiration > NADH dehydrogenase-like (NDH) complex > subcomplex A > component NdhO

Organism: Gossypium hirsutum
Source: MapMan bin assignment (PLAZA 5.0)

Genes assigned to this bin (2):
- Gohir.A10G156422
- Gohir.D10G109201

Identifier: 1.1.8.1.2.8
Parent bin: Photosynthesis > photophosphorylation > chlororespiration > NADH dehydrogenase-like (NDH) complex > subcomplex A
